Phosphatidylcholine biosynthesis in Fistulina hepatica ATCC 64428

Class: Phospholipid metabolism. Proteins placed by automatic annotation (unreviewed entries).

Member: phosphatidylethanolamine N-methyltransferase (EC 2.1.1.17). Genes: FISHEDRAFT_65697 (A0A0D7AC77)
  a 1,2-diacyl-sn-glycero-3-phosphoethanolamine + S-adenosyl-L-methionine = a 1,2-diacyl-sn-glycero-3-phospho-N-methylethanolamine + S-adenosyl-L-homocysteine + H(+) [RHEA:11164]
Member: phosphatidyl-N-methylethanolamine N-methyltransferase (EC 2.1.1.71). Genes: FISHEDRAFT_50562 (A0A0D7A3C9)
  a 1,2-diacyl-sn-glycero-3-phospho-N,N-dimethylethanolamine + S-adenosyl-L-methionine = a 1,2-diacyl-sn-glycero-3-phosphocholine + S-adenosyl-L-homocysteine + H(+) [RHEA:32739]
  a 1,2-diacyl-sn-glycero-3-phospho-N-methylethanolamine + S-adenosyl-L-methionine = a 1,2-diacyl-sn-glycero-3-phospho-N,N-dimethylethanolamine + S-adenosyl-L-homocysteine + H(+) [RHEA:32735]
Other members. Genes: FISHEDRAFT_74317 (A0A0D7AAC1), FISHEDRAFT_74318 (A0A0D7ABI5)
